A KEGG organism pathway
Organism: Cystobacter fuscus (Prokaryotes > Bacteria > Myxococcota > Cystobacter)
Derived from the reference map by orthology, which does not show that the pathway is active here.

## Reactions
  OPC8-CoA => trans-2-Enoyl-OPC8-CoA. OPC8-CoA + FAD <=> trans-2-Enoyl-OPC8-CoA + FADH2 (R07888, EC 1.3.3.6). Catalysed by acyl-CoA oxidase: CYFUS_007913.
  3-Oxo-OPC8-CoA => OPC6-CoA. OPC6-CoA + Acetyl-CoA <=> CoA + 3-Oxo-OPC8-CoA (R07891, EC 2.3.1.16). Catalysed by acetyl-CoA acyltransferase: CYFUS_006963, CYFUS_007161.
  OPC6-CoA => trans-2-Enoyl-OPC6-CoA. OPC6-CoA + FAD <=> trans-2-Enoyl-OPC6-CoA + FADH2 (R07892, EC 1.3.3.6). Catalysed by acyl-CoA oxidase: CYFUS_007913.
  3-Oxo-OPC6-CoA => OPC4-CoA. OPC4-CoA + Acetyl-CoA <=> CoA + 3-Oxo-OPC6-CoA (R07895, EC 2.3.1.16). Catalysed by acetyl-CoA acyltransferase: CYFUS_006963, CYFUS_007161.
  OPC4-CoA => trans-2-Enoyl-OPC4-CoA. OPC4-CoA + FAD <=> trans-2-Enoyl-OPC4-CoA + FADH2 (R07896, EC 1.3.3.6). Catalysed by acyl-CoA oxidase: CYFUS_007913.
  3-Oxo-OPC4-CoA => (+)-7-Isojasmonic acid CoA. (+)-7-Isojasmonic acid CoA + Acetyl-CoA <=> CoA + 3-Oxo-OPC4-CoA (R07899, EC 2.3.1.16). Catalysed by acetyl-CoA acyltransferase: CYFUS_006963, CYFUS_007161.

The pathway described above: alpha-Linolenic acid metabolism - Cystobacter fuscus
KEGG pathway cfus00592
Class: Metabolism > Lipid metabolism
